Organism: Lolium perenne
Source: MapMan bin assignment (PLAZA 5.0)

EIF1 assembly factor activity (6):
V3.Lp_chr1_0G16760, V3.Lp_chr3_0G19080, V3.Lp_chr7_0.1G8486, V3.Lp_chr6_0G6190, V3.Lp_chr2_0G21636, V3.Lp_chr2_0G7602

EIF2 Met-tRNA binding factor activity (16):
V3.Lp_chr1_0G17560, V3.Lp_chr2_0G17352, V3.Lp_chr2_0G544, V3.Lp_chr4_0G14776, V3.Lp_chr4_0G15686, V3.Lp_chr4_0G21082, V3.Lp_chr4_0G22444, V3.Lp_chr4_0G6558, V3.Lp_chr4_0G9040, V3.Lp_chr5_0G5530, V3.Lp_chr6_0G15024, V3.Lp_chr6_0G19702, V3.Lp_chr6_0G20700, V3.Lp_chr6_0G2720, V3.Lp_chr6_0G2964, V3.Lp_chr7_0.1G8552

EIF3 binding (25):
V3.Lp_chr6_0G18076, V3.Lp_chr6_0G1532, V3.Lp_chr2_0G10178, V3.Lp_chr7_0.1G5544, V3.Lp_chr6_0G18082, V3.Lp_chr3_0G5660, V3.Lp_chr6_0G9560, V3.Lp_chr7_0.1G4988, V3.Lp_chr4_0G9116, V3.Lp_chr4_0G14816, V3.Lp_chr6_0G18074, V3.Lp_chr4_0G25110, V3.Lp_chr3_0G2182, V3.Lp_chr6_0G18078, V3.Lp_chr5_0G6532, V3.Lp_chr2_0G14444, V3.Lp_chr1_0G5768, V3.Lp_chr4_0G27134, V3.Lp_chr3_0G6730, V3.Lp_chr6_0G18080, V3.Lp_chr2_0G1684, V3.Lp_chr6_0G9558, V3.Lp_chr1_0G18464, V3.Lp_chr5_0G13256, V3.Lp_chr4_0G4644

MapMan bin: Protein biosynthesis > translation initiation > Pre-Initiation Complex (PIC) module
Identifier: 17.4.1
Parent bin: Protein biosynthesis > translation initiation
Child terms with annotated genes: Protein biosynthesis > translation initiation > Pre-Initiation Complex (PIC) module > eIF1 PIC assembly factor activity (6); Protein biosynthesis > translation initiation > Pre-Initiation Complex (PIC) module > eIF2 Met-tRNA binding factor activity (16); Protein biosynthesis > translation initiation > Pre-Initiation Complex (PIC) module > eIF3 mRNA-to-PIC binding complex (25)
